Plant cellulose biosynthesis in Picea sitchensis

Class: Glycan metabolism. Proteins placed by automatic annotation (unreviewed entries).

Member: cellulose synthase (UDP-forming) (EC 2.4.1.12). Genes: B8LKJ9
  [(1->4)-beta-D-glucosyl](n) + UDP-alpha-D-glucose = [(1->4)-beta-D-glucosyl](n+1) + UDP + H(+) [RHEA:19929]
